Pathway: Citrate cycle (TCA cycle) - Kribbella qitaiheensis
KEGG pathway kqi00020
Organism: Kribbella qitaiheensis (Prokaryotes > Bacteria > Actinomycetota > Kribbella)
Projected from a reference pathway through KEGG orthologs, so not all of it need apply to this organism.
Class: Metabolism > Carbohydrate metabolism

## Citrate cycle (TCA cycle, Krebs cycle) (module M00009, complete in this genome)
1) Acetyl-CoA + Oxaloacetate <=> Citrate. Citrate + CoA <=> Acetyl-CoA + H2O + Oxaloacetate (R00351, EC 2.3.3.1). Catalysed by citrate synthase: F1D05_07195, F1D05_07200, F1D05_14020, F1D05_15100.
2) Citrate <=> Isocitrate. Citrate <=> cis-Aconitate + H2O (R01325, EC 4.2.1.3). Catalysed by aconitate hydratase A / 2-methylisocitrate dehydratase: acnA (F1D05_36780). Then: Isocitrate <=> cis-Aconitate + H2O (R01900, EC 4.2.1.3). Catalysed by aconitate hydratase A / 2-methylisocitrate dehydratase: acnA. Alternatively: Citrate <=> Isocitrate (R01324, EC 4.2.1.3). Catalysed by aconitate hydratase A / 2-methylisocitrate dehydratase: acnA.
3) Isocitrate => 2-Oxoglutarate. Isocitrate + NADP+ <=> Oxalosuccinate + NADPH + H+ (R01899, EC 1.1.1.42). Catalysed by isocitrate dehydrogenase: F1D05_01550. Then: Oxalosuccinate <=> 2-Oxoglutarate + CO2 (R00268, EC 1.1.1.42). Catalysed by isocitrate dehydrogenase: F1D05_01550. Alternatively: Isocitrate + NADP+ <=> 2-Oxoglutarate + CO2 + NADPH + H+ (R00267, EC 1.1.1.42). Catalysed by isocitrate dehydrogenase: F1D05_01550.
4) 2-Oxoglutarate + Enzyme N6-(lipoyl)lysine => [Dihydrolipoyllysine-residue succinyltransferase] S-succinyldihydrolipoyllysine. 2-Oxoglutarate + Thiamin diphosphate <=> 3-Carboxy-1-hydroxypropyl-ThPP + CO2 (R00621, EC 1.2.4.2). Catalysed by multifunctional 2-oxoglutarate metabolism enzyme: F1D05_08820. Then: 3-Carboxy-1-hydroxypropyl-ThPP + Enzyme N6-(lipoyl)lysine <=> [Dihydrolipoyllysine-residue succinyltransferase] S-succinyldihydrolipoyllysine + Thiamin diphosphate (R03316, EC 1.2.4.2). Catalysed by multifunctional 2-oxoglutarate metabolism enzyme: F1D05_08820. Alternatively: 2-Oxoglutarate + Enzyme N6-(lipoyl)lysine <=> [Dihydrolipoyllysine-residue succinyltransferase] S-succinyldihydrolipoyllysine + CO2 (R01700, EC 1.2.4.2). Catalysed by multifunctional 2-oxoglutarate metabolism enzyme: F1D05_08820.
5) [Dihydrolipoyllysine-residue succinyltransferase] S-succinyldihydrolipoyllysine <=> Succinyl-CoA + Enzyme N6-(dihydrolipoyl)lysine. Succinyl-CoA + Enzyme N6-(dihydrolipoyl)lysine <=> CoA + [Dihydrolipoyllysine-residue succinyltransferase] S-succinyldihydrolipoyllysine (R02570, EC 2.3.1.61). Catalysed by multifunctional 2-oxoglutarate metabolism enzyme: F1D05_08820.
6) Enzyme N6-(dihydrolipoyl)lysine <=> Enzyme N6-(lipoyl)lysine. Enzyme N6-(dihydrolipoyl)lysine + NAD+ <=> Enzyme N6-(lipoyl)lysine + NADH + H+ (R07618, EC 1.8.1.4). Catalysed by dihydrolipoyl dehydrogenase: lpdA (F1D05_04115).
Alternative to steps 4-5: 2-Oxoglutarate <=> Succinyl-CoA. 2 Reduced ferredoxin + Succinyl-CoA + CO2 + 2 H+ <=> 2 Oxidized ferredoxin + 2-Oxoglutarate + CoA (R01197, EC 1.2.7.11, 1.2.7.3). Catalysed by 2-oxoglutarate/2-oxoacid ferredoxin oxidoreductase subunit alpha: F1D05_16000; 2-oxoglutarate/2-oxoacid ferredoxin oxidoreductase subunit beta: F1D05_16005.
7) Succinyl-CoA <=> Succinate. ATP + Succinate + CoA <=> ADP + Orthophosphate + Succinyl-CoA (R00405, EC 6.2.1.5). Catalysed by succinyl-CoA synthetase alpha subunit: sucD (F1D05_26125); succinyl-CoA synthetase beta subunit: sucC (F1D05_26120).
8) Succinate <=> Fumarate. Quinone + Succinate <=> Hydroquinone + Fumarate (R02164, EC 1.3.5.1). Catalysed by succinate dehydrogenase flavoprotein subunit: F1D05_11940, F1D05_26515; succinate dehydrogenase iron-sulfur subunit: F1D05_11945, F1D05_26510; succinate dehydrogenase cytochrome b subunit: sdhC (F1D05_26525); succinate dehydrogenase membrane anchor subunit: F1D05_26520.
9) Fumarate <=> (S)-Malate. (S)-Malate <=> Fumarate + H2O (R01082, EC 4.2.1.2). Catalysed by fumarate hydratase, class I: F1D05_12195; fumarate hydratase, class II: F1D05_12205.
10) (S)-Malate <=> Oxaloacetate. (S)-Malate + NAD+ <=> Oxaloacetate + NADH + H+ (R00342, EC 1.1.1.37). Catalysed by malate dehydrogenase: F1D05_26230.

## Further reactions
Pyruvate <=> Acetyl-CoA. 2 Reduced ferredoxin + Acetyl-CoA + CO2 + 2 H+ <=> 2 Oxidized ferredoxin + Pyruvate + CoA (R01196, EC 1.2.7.11). Catalysed by 2-oxoglutarate/2-oxoacid ferredoxin oxidoreductase subunit alpha: F1D05_16000; 2-oxoglutarate/2-oxoacid ferredoxin oxidoreductase subunit beta: F1D05_16005.

## Modules complete in this genome
Citrate cycle, first carbon oxidation, oxaloacetate => 2-oxoglutarate (M00010)
Citrate cycle, second carbon oxidation, 2-oxoglutarate => oxaloacetate (M00011)
Citrate cycle (TCA cycle, Krebs cycle) (M00009)
